Streptomycin biosynthesis - Brucella pseudogrignonensis
KEGG pathway ops00521
Organism: Brucella pseudogrignonensis (Prokaryotes > Bacteria > Alphaproteobacteria > Brucella)
Derived from the reference map by orthology, which does not show that the pathway is active here.
Class: Metabolism > Biosynthesis of other secondary metabolites

Streptomycin is an aminocyclitol-aminoglycoside antibiotic produced by Streptomyces griseus. Streptomycin consists of aminocyclitol (streptidine), 6-deoxyhexose (streptose), and N-methyl-L-glucosamine moieties, which are formed by independent biosynthetic pathways. All of the moieties are derived from D-glucose. The streptidine moiety is synthesized via myo-inositol, which is then oxidized at C-1 and transaminated to give scyllo-inosamine. After phosphorylation, the compound is transamidinated by arginine. The same procedure is repeated at the C-3 position. The streptose moiety is made from D-glucose via a dTDP-glucose pathway. The exact biosynthetic route for the N-methyl-L-glucosamine moiety is unknown, though the biosynthetic gene cluster have been proposed.

## Reactions
- dTDP-glucose => dTDP-4-oxo-6-deoxy-D-glucose. dTDP-glucose <=> dTDP-4-oxo-6-deoxy-D-glucose + H2O (R06513, EC 4.2.1.46). Catalysed by dTDP-glucose 4,6-dehydratase: A8A54_10185.
- dTDP-4-oxo-6-deoxy-D-glucose <=> dTDP-4-dehydro-beta-L-rhamnose (R06514, EC 5.1.3.13). Catalysed by dTDP-4-dehydrorhamnose 3,5-epimerase: A8A54_19790.
- D-Glucose 1-phosphate <=> D-Glucose 6-phosphate (R08639, EC 5.4.2.2). Catalysed by phosphoglucomutase: A8A54_00055.
- 1D-myo-Inositol 3-phosphate => myo-Inositol. 1D-myo-Inositol 3-phosphate + H2O <=> myo-Inositol + Orthophosphate (R01187, EC 3.1.3.25). Catalysed by myo-inositol-1(or 4)-monophosphatase: A8A54_08740, A8A54_09660, A8A54_14715.
- myo-Inositol => 2,4,6/3,5-Pentahydroxycyclohexanone. myo-Inositol + NAD+ <=> 2,4,6/3,5-Pentahydroxycyclohexanone + NADH + H+ (R01183, EC 1.1.1.18). Catalysed by myo-inositol 2-dehydrogenase / D-chiro-inositol 1-dehydrogenase: A8A54_14685.
- D-Glucose => D-Glucose 6-phosphate. ATP + D-Glucose <=> ADP + D-Glucose 6-phosphate (R00299, EC 2.7.1.2). Catalysed by glucokinase: A8A54_08250.

## Compounds on the reference map, across all species
D-Glucose; D-Glucose 6-phosphate; D-Glucose 1-phosphate; myo-Inositol; Streptomycin; dTDP-4-dehydro-beta-L-rhamnose; 2,4,6/3,5-Pentahydroxycyclohexanone; dTDP-glucose; Streptidine 6-phosphate; Streptomycin 6-phosphate; 1-Amino-1-deoxy-scyllo-inositol; Dihydrostreptomycin 6-phosphate; 1-Amino-1-deoxy-scyllo-inositol 4-phosphate; 1-Guanidino-1-deoxy-scyllo-inositol 4-phosphate; 1D-1-Guanidino-3-amino-1,3-dideoxy-scyllo-inositol; dTDP-L-rhamnose; dTDP-L-dihydrostreptose; 1D-myo-Inositol 3-phosphate; 1-Guanidino-1-deoxy-scyllo-inositol; 1D-1-Guanidino-1-deoxy-3-dehydro-scyllo-inositol; O-(1->4)-alpha-L-Dihydrostreptosyl-streptidine 6-phosphate; NDP-N-methyl-L-glucosamine; N1-Amidinostreptamine 6-phosphate; dTDP-4-oxo-6-deoxy-D-glucose

## Drugs
- Streptomycin (INN)

## Related pathways
- Polyketide sugar unit biosynthesis
